Akkermansia sp. RCC_12PD
========================

Carbohydrate-active enzymes of this genome, by CAZy family (locus or protein name [GenBank protein]).
Taxonomy ID: 3115152
Lineage: cellular organisms; Bacteria; Pseudomonadati; PVC group; Verrucomicrobiota; Verrucomicrobiia; Verrucomicrobiales; Akkermansiaceae; Akkermansia; unclassified Akkermansia
Glycoside Hydrolases (GH) in 66 proteins; GlycosylTransferases (GT) in 76 proteins; Carbohydrate Esterases (CE) in 4 proteins; Carbohydrate-Binding Modules (CBM) in 14 proteins

GH2 (3): V3C20_00385 [WVO30392.1]; V3C20_07110 (fragment) [WVO29122.1]; V3C20_00380 [WVO30391.1]
GH2+CBM32 (2): V3C20_00375 [WVO30390.1]; V3C20_05210 [WVO31329.1]
GH3 (1): V3C20_12455 (NagZ) [WVO30133.1]
GH13 (3): V3C20_00510 (fragment) [WVO30417.1]; V3C20_00515 (fragment) [WVO30418.1]; V3C20_11890 [WVO30029.1]
GH16 (3): V3C20_05855 [WVO31451.1]; V3C20_12180 [WVO30078.1]; V3C20_05615 [WVO31403.1]
GH18 (1): V3C20_12565 [WVO30155.1]
GH20 (13): V3C20_06425 [WVO31562.1]; V3C20_00365 [WVO30388.1]; V3C20_12985 [WVO30238.1]; V3C20_12085 [WVO30062.1]; V3C20_02460 [WVO30795.1]; V3C20_11020 [WVO29863.1]; V3C20_11875 [WVO30026.1]; V3C20_03880 [WVO31072.1]; V3C20_12090 [WVO30063.1]; V3C20_11755 [WVO30002.1]; V3C20_05550 [WVO31390.1]; V3C20_05885 [WVO31457.1]; V3C20_03260 [WVO30952.1]
GH27 (2): V3C20_05265 [WVO31340.1]; V3C20_08340 [WVO29356.1]
GH29 (3): V3C20_00055 [WVO30329.1]; V3C20_09225 [WVO29520.1]; V3C20_05230 [WVO31333.1]
GH29+CBM32+CBM32 (1): V3C20_05400 [WVO31361.1]
GH29+CBMnc+CBM32 (1): V3C20_02440 [WVO30791.1]
GH31 (1): V3C20_11460 [WVO29949.1]
GH31+CBM32 (1): V3C20_03965 [WVO31089.1]
GH33 (2): V3C20_10520 [WVO29766.1]; V3C20_06560 [WVO31588.1]
GH35 (1): V3C20_04680 [WVO31226.1]
GH35+CBM32 (1): V3C20_00250 [WVO30366.1]
GH36 (5): V3C20_08875 [WVO29452.1]; V3C20_12435 [WVO30129.1]; V3C20_08760 [WVO29432.1]; V3C20_05455 [WVO31372.1]; V3C20_03090 [WVO30919.1]
GH43 (2): V3C20_06035 [WVO31484.1]; V3C20_06040 [WVO31485.1]
GH57 (1): V3C20_11450 [WVO29947.1]
GH73 (1): V3C20_13280 [WVO30295.1]
GH77 (1): V3C20_00605 [WVO30436.1]
GH84 (2): V3C20_10065 [WVO29679.1]; V3C20_02530 [WVO30809.1]
GH89 (1): V3C20_07655 [WVO29222.1]
GH95 (3): V3C20_12165 [WVO30076.1]; V3C20_00090 [WVO30336.1]; V3C20_03385 [WVO30975.1]
GH105 (1): V3C20_05510 [WVO31382.1]
GH109 (2): V3C20_04390 [WVO31171.1]; V3C20_00085 [WVO30335.1]
GH123 (1): V3C20_05050 (fragment) [WVO31298.1]
GH177 (1): V3C20_08530 [WVO29394.1]
GH181 (1): V3C20_01180 [WVO30548.1]
GHnc (1): V3C20_10150 [WVO29696.1]
GT2 (22): V3C20_11170 [WVO29893.1]; V3C20_08370 [WVO29362.1]; V3C20_12765 [WVO30194.1]; V3C20_10180 [WVO29702.1]; V3C20_04260 [WVO31146.1]; V3C20_00845 (fragment) [WVO30484.1]; V3C20_06400 [WVO31557.1]; V3C20_04255 [WVO31145.1]; V3C20_04585 [WVO31208.1]; V3C20_02985 [WVO30899.1]; V3C20_10190 [WVO29704.1]; V3C20_04265 [WVO31147.1]; V3C20_09680 [WVO29605.1]; V3C20_11220 [WVO29903.1]; V3C20_06390 [WVO31555.1]; V3C20_10170 [WVO29700.1]; V3C20_00840 [WVO30483.1]; V3C20_04250 [WVO31144.1]; V3C20_10140 [WVO29694.1]; V3C20_10090 [WVO29684.1]; V3C20_11245 [WVO29908.1]; V3C20_04600 [WVO31211.1]
GT2+GT2 (1): V3C20_11210 [WVO29901.1]
GT4 (16): V3C20_10175 [WVO29701.1]; V3C20_10135 [WVO29693.1]; V3C20_11230 [WVO29905.1]; V3C20_10100 [WVO29686.1]; V3C20_01995 [WVO30703.1]; V3C20_11455 [WVO29948.1]; V3C20_04610 [WVO31213.1]; V3C20_11225 [WVO29904.1]; V3C20_08365 [WVO29361.1]; V3C20_06395 [WVO31556.1]; V3C20_03620 [WVO31022.1]; V3C20_02680 [WVO30838.1]; V3C20_10165 [WVO29699.1]; V3C20_10185 [WVO29703.1]; V3C20_10160 [WVO29698.1]; V3C20_10130 [WVO29692.1]
GT6 (1): V3C20_13330 [WVO30305.1]
GT8 (3): V3C20_04270 [WVO31148.1]; V3C20_04275 [WVO31149.1]; V3C20_04580 [WVO31207.1]
GT10 (4): V3C20_10210 [WVO29707.1]; V3C20_13325 [WVO30304.1]; V3C20_11190 (fragment) [WVO29897.1]; V3C20_04625 [WVO31216.1]
GT19 (1): V3C20_12620 (LpxB) [WVO30166.1]
GT26 (2): V3C20_05635 (fragment) [WVO31407.1]; V3C20_05640 (fragment) [WVO31408.1]
GT28 (3): V3C20_06260 (fragment) [WVO31529.1]; V3C20_04100 [WVO31115.1]; V3C20_06265 (fragment) [WVO31530.1]
GT30 (1): V3C20_02865 [WVO30875.1]
GT31+GT11 (2): V3C20_03985 [WVO31093.1]; V3C20_13335 [WVO30306.1]
GT32 (1): V3C20_12855 [WVO30212.1]
GT32+GT31 (1): V3C20_09610 [WVO29591.1]
GT35 (1): V3C20_08735 (GlgP) [WVO29427.1]
GT51 (3): V3C20_12535 [WVO30149.1]; V3C20_09065 [WVO29489.1]; V3C20_07760 [WVO29241.1]
GT119 (1): V3C20_06270 [WVO31531.1]
GTnc (10): V3C20_03990 [WVO31094.1]; V3C20_13320 [WVO30303.1]; V3C20_03625 [WVO31023.1]; V3C20_05375 [WVO31357.1]; V3C20_09410 [WVO29555.1]; V3C20_06375 [WVO31552.1]; V3C20_13340 [WVO30307.1]; V3C20_00225 [WVO30361.1]; V3C20_05480 [WVO31376.1]; V3C20_04635 (fragment) [WVO31218.1]
CE4 (1): V3C20_01420 [WVO30593.1]
CE9 (1): V3C20_04235 (NagA) [WVO31141.1]
CE11 (1): V3C20_11720 [WVO29995.1]
CE20 (1): V3C20_02765 [WVO30855.1]
CBM32+GH123 (1): V3C20_05055 (fragment) [WVO31299.1]
CBM32+GH2 (1): V3C20_07455 (GalB) [WVO29189.1]
CBM47 (1): V3C20_08965 [WVO29470.1]
CBM48+GH13 (1): V3C20_12850 [WVO30211.1]
CBM50 (1): V3C20_05195 [WVO31326.1]
CBM51+GH110 (1): V3C20_02900 [WVO30882.1]
CBMnc (1): V3C20_01820 [WVO30672.1]